EMBL GEMs Desulfitobacterium metallireducens DSM 15288 853 15A, a genome-scale metabolic model of Desulfitobacterium metallireducens DSM 15288 853 15A: subsystems with one or two reactions
The model file names no subsystems; reactions are grouped by the subsystem or pathway that their identifiers have in BiGG, VMH, KEGG or MetaCyc, so a group may be only a fragment of its pathway.

- 2-Oxoglutarate + H+ + Isochorismate -> 2-Succinyl-6-hydroxy-2,4-cyclohexadiene-1-carboxylate + CO2 + Pyruvate in the cytosol. 2 succinyl 6 hydroxy 2 4 cyclohexadiene 1 carboxylate synthase (EC 2.2.1.9, 2.5.1.64, 4.1.1.71), encoded by WP_006715835.1.
Subsystem: Ubiquinone and other terpenoid-quinone biosynthesis

- (R)-3-Hydroxydecanoyl-[acyl-carrier protein] + CoA <-> Acyl carrier protein + (R)-Hydroxydecanoyl-CoA in the cytosol. 3 Hydroxyacyl ACPCoA Transacylase, no gene assigned.
- 3-Oxodecanoyl-CoA + H+ + NADPH <-> NADP+ + (R)-Hydroxydecanoyl-CoA in the cytosol. 3R  3 Hydroxyacyl CoANADP oxidoreductase (EC 1.1.1.36), encoded by WP_006719038.1.
Subsystem: PHAs Metabolism

- CoA + 3-Oxoadipyl-CoA -> Acetyl-CoA + Succinyl-CoA in the cytosol. 3-oxoadipyl-CoA thiolase (EC 2.3.1.174), encoded by WP_006715480.1 or WP_006718789.1.
Subsystem: Benzoate degradation

- 4-Hydroxybutanoyl-CoA -> H2O + Vinylacetyl-CoA in the cytosol. 4-hydroxybutanoyl-CoA dehydratase, encoded by WP_006715105.1.
- CO2 + H2O <-> H+ + Bicarbonate in the cytosol. HCO3 equilibration reaction (EC 4.2.1.1), encoded by WP_006716089.1 (can also be spontaneous).
Subsystem: Butanoate metabolism

- DAMP + DATP <-> 2 DADP in the cytosol. Adenylate kinase (d form), encoded by WP_006716357.1.
Subsystem: Nucleotides

- 5-amino-1-(5-phospho-D-ribosyl)imidazole + 2 H+ -> 4-Amino-5-hydroxymethyl-2-methylpyrimidine + Glycolaldehyde + Phosphate in the cytosol. 4 amino 5 hydroxymethyl 2 methylpyrimidine synthetase, no gene assigned.
- H2O + Thiamin -> 4-Amino-5-hydroxymethyl-2-methylpyrimidine + 4-Methyl-5-(2-hydroxyethyl)-thiazole + H+ in the cytosol. Thiaminase (EC 3.5.99.2), no gene assigned.
Subsystem: Thiamine metabolism

- 5-amino-1-(5-phospho-D-ribosyl)imidazole + CO2 <-> 5-amino-1-(5-phospho-D-ribosyl)imidazole-4-carboxylate + H+ in the cytosol. Phosphoribosylaminoimidazole carboxylase (EC 4.1.1.21), encoded by WP_006715091.1.
Subsystem: IMP Biosynthesis

- D-Glyceraldehyde + H+ + NADPH -> Glycerol + NADP+ in the cytosol. Alcohol dehydrogenase  glycerol  NADP (EC 1.1.1.72), encoded by WP_006715216.1.
- D-Glyceraldehyde + H2O + NAD+ -> (R)-Glycerate + 2 H+ + NADH in the cytosol. D-Glyceraldehyde dehydrogenase (EC 1.2.1.3), encoded by WP_006718493.1.
Subsystem: Glycerolipid metabolism

- H2O + NAD+ + Indole 3 acetaldehyde -> 2 H+ + NADH + Indole 3 acetate in the cytosol. Aldehyde dehydrogenase (indole-3-acetaldehyde, NAD) (EC 1.2.1.3), encoded by WP_006718493.1.
- 2-Oxoglutarate + L-Tryptophan <-> L-Glutamate + Indolepyruvate in the cytosol. Tryptophan transaminase (EC 2.6.1.27), encoded by WP_006717979.1.
Subsystem: Tryptophan metabolism

- 2-Demethylmenaquinone 8 + S-Adenosyl-L-methionine + H+ -> S-Adenosyl-L-homocysteine + Menaquinol 8 in the cytosol. S-adenosylmethione:2-demthylmenaquinone methyltransferase (menaquinone 8), encoded by WP_006715229.1.
Subsystem: Ubiquinone Biosynthesis

- ATP [cytosol] + H2O [cytosol] + L-Arginine [extracellular space] -> ADP [cytosol] + L-Arginine [cytosol] + H+ [cytosol] + Phosphate [cytosol]. L-arginine transport via ABC system (EC 3.6.3.21), encoded by WP_006716850.1 and WP_006716855.1 and WP_006718513.1.
- ATP [cytosol] + H2O [cytosol] + L-Threonine [extracellular space] -> ADP [cytosol] + H+ [cytosol] + Phosphate [cytosol] + L-Threonine [cytosol]. L-threonine transport via ABC system, encoded by WP_006717734.1 and WP_006717736.1 and WP_006717738.1 and WP_006717741.1 and WP_006717743.1.
Subsystem: ATP-driven transport

- L-Aspartate + H+ -> L-Alanine + CO2 in the cytosol. Aspartate 4-decarboxylase (EC 4.1.1.12), encoded by WP_006718791.1.
- Pyruvate + L-Serine <-> L-Alanine + Hydroxypyruvate in the cytosol. Serine-pyruvate aminotransferase (EC 2.6.1.51), encoded by WP_006716762.1.
Subsystem: Alanine, aspartate and glutamate metabolism

- 2 H2O + Cyanophycin (multi-Larginyl-poli [L--aspartic acid]) polimer (n+2) -> L-Arginine + L-Aspartate + Cyanophycin (multi-Larginyl-poli [L--aspartic acid]) polimer (n) in the cytosol. Cyanophycinase, encoded by WP_006717623.1.
- L-Arginine + L-Aspartate + 2 ATP + Cyanophycin (multi-Larginyl-poli [L--aspartic acid]) polimer (n) -> 2 ADP + 2 H+ + 2 Phosphate + Cyanophycin (multi-Larginyl-poli [L--aspartic acid]) polimer (n+2) in the cytosol. Cyanophycin sinthetase, encoded by WP_006717620.1.
Subsystem: cyanophycin metabolism

- 2 H+ [cytosol] + 0.5 O2 [cytosol] + Menaquinol 7 [cytosol] -> H2O [cytosol] + 2 H+ [extracellular space] + Menaquinone 7 [cytosol]. Menaquinol oxidase  71 protons, encoded by WP_006715192.1 and WP_006715193.1.
- FMN + H+ + NADPH -> NADP+ + Flavin mononucleotide reduced in the cytosol. FMN reductase  NADPH dependent, encoded by WP_006715288.1.
Subsystem: Membrane bioenergetics

- Dihydroneopterin -> Glycolaldehyde + 2 Amino 4 hydroxy 6 hydroxymethyl 7 8 dihydropteridine in the cytosol. Dihydroneopterin aldolase, encoded by WP_006717558.1 or WP_006717560.1.
- 4-Aminobenzoate + 2 Amino 4 hydroxy 6 hydroxymethyl 7 8 dihydropteridine -> Dihydropteroate + H2O in the cytosol. Dihydropteroate synthase, encoded by WP_006717561.1.
Subsystem: Folate biosynthesis

- CoA + 2 H2O + 1,2-Dihydroxy-1,2-dihydrophenylacetyl-CoA -> (3S)-3-Hydroxyadipyl-CoA + Acetyl-CoA + H+ + H2 in the cytosol. 1,2-Dihydroxy-1,2-dihydrophenylacetyl-CoA Hydratase/Isomerase/Ketothiolase complex, encoded by WP_006715317.1 and WP_006718789.1 and WP_025248752.1.
Subsystem: Phenylacetyl-CoA pathway

- D-Fructose 1-phosphate <-> Dihydroxyacetone phosphate + D-Glyceraldehyde in the cytosol. D Fructose 1 phosphate D glyceraldehyde 3 phosphate lyase (EC 4.1.2.13), encoded by WP_006716783.1.
- GTP + H+ + D-Mannose 1-phosphate -> GDP-D-mannose + Diphosphate in the cytosol. Mannose 1 phosphate guanylyltransferase (EC 2.7.7.13), encoded by WP_006715956.1.
Subsystem: Fructose and mannose metabolism

- Formate + NAD+ -> CO2 + NADH in the cytosol. Formate dehydrogenase (EC 1.2.1.2), encoded by (WP_006715038.1 and WP_006715043.1) or (WP_006715043.1 and WP_006715613.1).
Subsystem: Methane metabolism

- O2 + Taurine + Flavin mononucleotide reduced -> FMN + H+ + H2O + Sulfite + Aminoacetaldehyde in the cytosol. FMN dependent monooxygenase  taurine, no gene assigned.
Subsystem: Phosphate and sulfur

- Glycine + H+ + Lipoylprotein -> CO2 + S Aminomethyldihydrolipoylprotein in the cytosol. Glycine-cleavage complex (EC 1.4.4.2), no gene assigned.
Subsystem: Glycine, serine and threonine metabolism

- 5,6,7,8-Tetrahydrofolate + S Aminomethyldihydrolipoylprotein -> 5,10-Methylenetetrahydrofolate + Ammonium + Dihydrolipolprotein in the cytosol. Glycine cleavage complex (EC 2.1.2.10), encoded by WP_006716620.1.
Subsystem: One carbon pool by folate

- H2O + Tryptophanyl-beta-D-glucuronide -> D-Glucuronate + H+ + L-Tryptophan in the cytosol. Beta-glucuronidase (tryptophanyl), encoded by WP_006716664.1.
- L-Tryptophan + UDP-D-glucuronate <-> UDP + Tryptophanyl-beta-D-glucuronide in the cytosol. Glucuronosyltransferase (tryptophanyl), no gene assigned.
Subsystem: Galactose metabolism

- Glycolate + O2 -> Glyoxylate + Hydrogen peroxide in the cytosol. Glycolate oxidase (EC 1.1.3.15), encoded by WP_006718454.1.
- Glyoxylate + L-Serine <-> Glycine + Hydroxypyruvate in the cytosol. Serine-glyoxilate aminotransferase (EC 2.6.1.45), encoded by WP_006716762.1.
Subsystem: Glyoxylate and dicarboxylate metabolism

- 2 H+ + NADH + Hydroxylamine -> H2O + NAD+ + Ammonium in the cytosol. Hydroxylamine reductase (EC 1.7.99.1), encoded by WP_006718495.1.
Subsystem: Nitrite metabolism

- 2-Hydroxyhepta-2-4-dienedioate <-> 2-Oxohept-3-ene-1,7-dioate in the cytosol. 2-hydroxyhepta-2,4-diene-1,7-dioate isomerase, encoded by WP_006715632.1.
Subsystem: Tyrosine metabolism

- 3-(3-hydroxy-phenyl)propionate [extracellular space] + H+ [extracellular space] <-> 3-(3-hydroxy-phenyl)propionate [cytosol] + H+ [cytosol]. 3-(3-hydroxyphenyl)propionate transport via proton symport, reversible, encoded by WP_006715277.1.
Subsystem: Putative Transporters

- L-Homoserine + NAD+ <-> L-Aspartate 4-semialdehyde + H+ + NADH in the cytosol. HSDx (EC 1.1.1.3), encoded by WP_006717822.1.
- L-Threonine -> Acetaldehyde + Glycine in the cytosol. Threonine aldolase (EC 4.1.2.5), encoded by WP_006717084.1.
Subsystem: Glycine, serine, alanine, and threonine metabolism

- Acetyl-CoA + 20 H+ + 7 Malonyl-CoA + 14 NADPH -> 7 CO2 + 8 CoA + 6 H2O + Hexadecanoate (n-C16:0) + 14 NADP+ in the cytosol. B-ketoacyl synthetase (palmitate, n-C16:0) (EC 2.3.1.85), encoded by WP_006716530.1 and WP_006716536.1.
Subsystem: Fatty acid elongation

- H2O + Maltose -> 2 D-Glucose in the cytosol. Alpha glucosidase (EC 3.2.1.20), encoded by WP_006717124.1.
Subsystem: Starch and sucrose metabolism

- H+ + NADPH + 0.5 O2 -> H2O + NADP+ in the cytosol. Mehler reaction (EC 1.6.3.2), encoded by WP_006714936.1.
Subsystem: Photosynthesis

- H+ + Nicotinate + 5-Phospho-alpha-D-ribose 1-diphosphate -> Nicotinate D-ribonucleotide + Diphosphate in the cytosol. NAPRTase (EC 2.4.2.11), encoded by WP_006716410.1.
Subsystem: Nicotinate and nicotinamide metabolism

- ATP + IDP -> ADP + ITP in the cytosol. Nucleoside diphosphate kinase  ATPIDP (EC 2.7.4.6), encoded by WP_006717570.1.
Subsystem: Purine metabolism

- Ubiquinol-8 [cytosol] + Nitrate [periplasm] -> Ubiquinone-8 [cytosol] + H2O [periplasm] + Nitrite [periplasm]. Nitrate reductase (Ubiquinol-8), no gene assigned.
- 3 Ubiquinol-8 [cytosol] + 2 H+ [periplasm] + Nitrite [periplasm] -> 3 Ubiquinone-8 [cytosol] + 2 H2O [periplasm] + Ammonium [periplasm]. Nitrite Reductase (Ubiquinole-8, periplasm), no gene assigned.
Subsystem: Nitrogen metabolism

- ATP + H2O -> ADP + H+ + Phosphate in the cytosol. Nucleoside-triphosphatase (ATP) (EC 3.6.4.9), encoded by WP_006715879.1 or WP_006716557.1 or WP_006717572.1.
- ATP + H2O -> ADP + H+ + Phosphate in the cytosol. ATP maintenance requirement (EC 3.6.1.15, 3.6.1.3, 3.6.1.5), spontaneous (no gene).
Subsystem: Biomass and maintenance functions

- 5 H+ + Nitrite + 2 Ferredoxin (reduced form 4:2) -> H2O + 2 Ferredoxin (oxidized form 4:2) + Hydroxylamine in the cytosol. Nitrite Reductase (hydroxylamine forming), no gene assigned.
Subsystem: Nitrate Reduction Pathway

- H+ + Pyruvate + Lipoamide -> CO2 + S-Acetyldihydrolipoamide in the cytosol. Pyruvate dehydrogenase (lipoamide) (EC 1.2.4.1), no gene assigned.
- CoA + S-Acetyldihydrolipoamide <-> Acetyl-CoA + Dihydrolipoamide in the cytosol. Pyruvate dehydrogenase (dihydrolipoamide) reversible (EC 2.3.1.12), no gene assigned.
Subsystem: Gluconeogenesis

- NAD+ + Dihydrolipoamide -> H+ + NADH + Lipoamide in the cytosol. Pyruvate dehydrogenase (dihydrolipoamide dehydrogenase) reversible (EC 1.8.1.4), encoded by WP_006716661.1.
Subsystem: TCA cycle

- H2 + O2 + Phenylacetyl-CoA -> 1,2-Dihydroxy-1,2-dihydrophenylacetyl-CoA in the cytosol. Phenylacetyl-CoA oxygenase/reductase, no gene assigned.
Subsystem: Phenylalanine metabolism

- ATP + 2-(Formamido)-N1-(5-phospho-D-ribosyl)acetamidine -> ADP + 5-amino-1-(5-phospho-D-ribosyl)imidazole + H+ + Phosphate in the cytosol. Phosphoribosylaminoimidazole synthetase (EC 6.3.3.1), encoded by WP_006715087.1.
Subsystem: Nucleotides and nucleic acids

- H2O + Raffinose -> D-Fructose + Melibiose in the cytosol. Raffinose hydrolyzing enzyme (EC 3.2.1.26), encoded by WP_006718622.1.
Subsystem: Raffinose Metabolism

- ATP [cytosol] + H2O [cytosol] + Sucrose [extracellular space] -> ADP [cytosol] + H+ [cytosol] + Phosphate [cytosol] + Sucrose [cytosol]. Sucrose transport in via ABC transport, no gene assigned.
Subsystem: SUC transport

- DTDP-L-rhamnose + NADP+ <-> DTDP-4-dehydro-6-deoxy-L-mannose + H+ + NADPH in the cytosol. DTDP-4-dehydrorhamnose reductase (EC 1.1.1.133), encoded by WP_006718045.1.
Subsystem: Lipopolysaccharide biosynthesis

- Hydrogen peroxide + Reduced thioredoxin -> 2 H2O + Oxidized thioredoxin in the cytosol. Hydrogen peroxide reductase (thioredoxin) (EC 1.11.1.16), encoded by WP_006715270.1 and WP_006716004.1.
Subsystem: Cofactor and Prosthetic Group Metabolism

- H2O + UDP-N-acetyl-D-glucosamine -> N-Acetyl-D-mannosamine + H+ + UDP in the cytosol. UDP-N-acetyl-D-glucosamine 2-epimerase (Hydrolysis) (EC 5.1.3.7), encoded by WP_041484320.1.
Subsystem: Aminosugar metabolism